Multi-process regulation > calcium-dependent signalling > CBL-CIPK calcium sensor and kinase complex > CBL-dependent protein kinase (CIPK)
Aegilops tauschii, MapMan bin assignment (PLAZA 5.0)

Identifier: 27.7.6.2
Parent bin: Multi-process regulation > calcium-dependent signalling > CBL-CIPK calcium sensor and kinase complex

Genes assigned to this bin (31):
AET5Gv20381700, AET4Gv20448300, AET3Gv20480300, AET7Gv20925700, AET4Gv20270100, AET2Gv20569300, AET2Gv20217000, AET1Gv20198800, AET3Gv20699700, AET5Gv20168600, AET4Gv20254900, AET4Gv20467600, AET7Gv20917600, AET3Gv20782300, AET4Gv20759200, AET5Gv20883200, AET2Gv20309300, AET2Gv20196400, AET1Gv20200100, AET6Gv20350200, AET1Gv20804800, AET5Gv20544200, AET3Gv20324200, AET3Gv20699600, AET1Gv20200200,
AET2Gv20217400, AET6Gv20350400, AET3Gv20989000, AET1Gv20713200, AET5Gv20544100, AET4Gv20242700
